Thiamine metabolism in Sandaracinobacteroides hominis
Subsystem of 2780086.3 (emmamglass/ProbioticsAndWomensHealth), a genome-scale metabolic model of Sandaracinobacteroides hominis. It holds 7 reactions and 11 genes.
The model file names no subsystems; reactions are grouped by the subsystem or pathway that their identifiers have in BiGG, VMH, KEGG or MetaCyc, so a group may be only a fragment of its pathway.
The model names genes by KEGG entries, such as sand:H3309_10365. These are probably homologs, not this organism's own genes.

1. Hydroxymethylpyrimidine Kinase (Phosphorylating) (rxn28046_c), EC 2.7.1.49
   Toxopyrimidine + ATP ⇌ ADP + H+ + 4-Amino-5-phosphomethyl-2-methylpyrimidine  (cytosol)
   Genes: sand:H3309_10365

2. Hydroxymethylpyrimidine Phosphokinase (rxn28109_c), EC 2.7.4.7
   4-Amino-5-phosphomethyl-2-methylpyrimidine + ATP ⇌ ADP + 4-Amino-2-methyl-5-diphosphomethylpyrimidine  (cytosol)
   Genes: sand:H3309_10365

3. Tmp-Ppase (rxn29006_c), EC 2.5.1.3
   4-Methyl-5--2-phosphoethyl-thiazole + 4-Amino-2-methyl-5-diphosphomethylpyrimidine + H+ ⇌ PPi + Thiamine phosphate  (cytosol)
   Genes: splm:BXU08_14390 or sand:H3309_04630

4. ATP:thiamin-phosphate phosphotransferase (rxn38718_c), EC 2.7.4.16
   Thiamine phosphate + ATP → TPP + ADP  (cytosol)
   Genes: dvn:HQ394_00345 or sand:H3309_05095

5. Thiamin Diphosphate Phosphohydrolase (rxn31790_c), EC 3.6.1.15
   H2O + TPP ⇌ Phosphate + H+ + Thiamine phosphate  (cytosol)
   Genes: psuu:Psuf_007680

6. Rxnqt-4191.D (rxn33098_c), EC 3.1.3.-, 3.1.3.100, 3.1.3.2
   H2O + Thiamine phosphate → Thiamin + Phosphate + H+  (cytosol)
   Genes: psuu:Psuf_007680 or bba:Bd3653 or smic:SmB9_03160 or sand:H3309_13485 or llm:llmg_1854

7. 1-Deoxy-D-Xylulose-5-Phosphate Synthase (rxn27845_c), EC 2.2.1.7
   Pyruvate + H+ + Glyceraldehyde3-phosphate → CO2 + 1-deoxy-D-xylulose5-phosphate  (cytosol)
   Genes: sand:H3309_10980

Genes: dvn:HQ394_00345, sand:H3309_05095, psuu:Psuf_007680, bba:Bd3653, smic:SmB9_03160, sand:H3309_13485, llm:llmg_1854, splm:BXU08_14390, sand:H3309_04630, sand:H3309_10365, sand:H3309_10980